A KEGG organism pathway
Organism: Domibacillus sp. DTU_2020_1001157_1_SI_ALB_TIR_016 (Prokaryotes > Bacteria > Bacilli > Domibacillus)
The steps and any description are KEGG's general ones. This genome's genes are matched to them by orthology.

Reaction sequence 1 (genes listed for only part of it)
1) L-Tyrosine <=> 3-(4-Hydroxyphenyl)pyruvate. L-Tyrosine + 2-Oxoglutarate <=> 3-(4-Hydroxyphenyl)pyruvate + L-Glutamate (R00734, EC 2.6.1.1, 2.6.1.9). Catalysed by aspartate aminotransferase: RRU94_15270; histidinol-phosphate aminotransferase: hisC (RRU94_15145).
2) 3-(4-Hydroxyphenyl)pyruvate => Homogentisate. 3-(4-Hydroxyphenyl)pyruvate + Oxygen <=> Homogentisate + CO2 (R02521, EC 1.13.11.27). Catalysed by 4-hydroxyphenylpyruvate dioxygenase: hppD (RRU94_00890).
3) Homogentisate => 4-Maleylacetoacetate. Homogentisate + Oxygen <=> 4-Maleylacetoacetate (R02519, EC 1.13.11.5). Catalysed by homogentisate 1,2-dioxygenase: RRU94_00905.
4) 4-Maleylacetoacetate => 4-Fumarylacetoacetate. Reaction R03181. No gene is listed for this step.
5) 4-Fumarylacetoacetate => Acetoacetate + Fumarate. Acetoacetate + Fumarate <=> 4-Fumarylacetoacetate + H2O (R01364, EC 3.7.1.2). Catalysed by fumarylacetoacetase: fahA (RRU94_00900).

Further reactions
  Tyramine => 4-Hydroxyphenylacetaldehyde. Tyramine + H2O + Oxygen <=> 4-Hydroxyphenylacetaldehyde + Ammonia + Hydrogen peroxide (R02382, EC 1.4.3.21). Catalysed by primary-amine oxidase: RRU94_06070.
  4-Hydroxyphenylacetate => 3,4-Dihydroxyphenylacetate. 4-Hydroxyphenylacetate + Oxygen + NADH + H+ <=> 3,4-Dihydroxyphenylacetate + NAD+ + H2O (R02698, EC 1.14.14.9). Catalysed by 4-hydroxyphenylacetate 3-monooxygenase: hpaB (RRU94_04215); FAD reductase [NAD(P)H]: RRU94_06045, RRU94_18790.
  L-Tyrosine <=> 3-(4-Hydroxyphenyl)pyruvate. L-Tyrosine + H2O + NAD+ <=> 3-(4-Hydroxyphenyl)pyruvate + Ammonia + NADH + H+ (R09830, EC 1.4.1.20). Catalysed by phenylalanine dehydrogenase: RRU94_00830.
  Succinate semialdehyde => Succinate. Succinate semialdehyde + NAD+ + H2O <=> Succinate + NADH + H+ (R00713, EC 1.2.1.16). Catalysed by succinate-semialdehyde dehydrogenase / glutarate-semialdehyde dehydrogenase: RRU94_05095, RRU94_12550, RRU94_22355.
  Succinate semialdehyde => Succinate. Succinate semialdehyde + NADP+ + H2O <=> Succinate + NADPH + H+ (R00714, EC 1.2.1.16, 1.2.1.79). Catalysed by succinate-semialdehyde dehydrogenase / glutarate-semialdehyde dehydrogenase: RRU94_05095, RRU94_12550, RRU94_22355.
  Dopamine => 3,4-Dihydroxyphenylacetaldehyde. Dopamine + H2O + Oxygen <=> 3,4-Dihydroxyphenylacetaldehyde + Ammonia + Hydrogen peroxide (R04300, EC 1.4.3.21). Catalysed by primary-amine oxidase: RRU94_06070.
  3-Hydroxyphenylacetate => 3,4-Dihydroxyphenylacetate. 3-Hydroxyphenylacetate + Oxygen + NADH + H+ <=> 3,4-Dihydroxyphenylacetate + NAD+ + H2O (R03299, EC 1.14.14.9). Catalysed by 4-hydroxyphenylacetate 3-monooxygenase: hpaB; FAD reductase [NAD(P)H]: RRU94_06045, RRU94_18790.
  3,4-Dihydroxyphenylethyleneglycol <=> 3,4-Dihydroxymandelaldehyde. 3,4-Dihydroxyphenylethyleneglycol + NAD+ <=> 3,4-Dihydroxymandelaldehyde + NADH + H+ (R04880, EC 1.1.1.1). Catalysed by S-(hydroxymethyl)glutathione dehydrogenase / alcohol dehydrogenase: RRU94_18735, RRU94_22230, RRU94_24170; alcohol dehydrogenase, propanol-preferring: adhP (RRU94_16310).

The pathway described above: Tyrosine metabolism - Domibacillus sp. DTU_2020_1001157_1_SI_ALB_TIR_016
KEGG pathway dom00350
Class: Metabolism > Amino acid metabolism
